Lipid IV(A) biosynthesis in Pontibacter virosus

Class: Glycolipid biosynthesis. Proteins placed by automatic annotation (unreviewed entries).

Sub-pathway: lipid IV(A) from (3R)-3-hydroxytetradecanoyl-[acyl-carrier-protein] and UDP-N-acetyl-alpha-D-glucosamine
Step 2 of 6: UDP-3-O-acyl-N-acetylglucosamine deacetylase (EC 3.5.1.108); 3-hydroxyacyl-[acyl-carrier-protein] dehydratase (EC 4.2.1.59). Genes: lpxC (C8E01_10474, A0A2U1AZ67)
  a UDP-3-O-[(3R)-3-hydroxyacyl]-N-acetyl-alpha-D-glucosamine + H2O = a UDP-3-O-[(3R)-3-hydroxyacyl]-alpha-D-glucosamine + acetate [RHEA:67816]
  a (3R)-hydroxyacyl-[ACP] = a (2E)-enoyl-[ACP] + H2O [RHEA:13097]
Step 6 of 6: tetraacyldisaccharide 4'-kinase (EC 2.7.1.130). Genes: lpxK (C8E01_103336, A0A2U1B1A4)
  a lipid A disaccharide + ATP = a lipid IVA + ADP + H(+) [RHEA:67840]
